Arginine biosynthesis in Candidatus Contubernalis alkalaceticus Z-7904

Genome GCF_022558445.1 (Other_Bacillota); 11 of 12 orthologous groups present.

- ArgA, N-acetylglutamate synthase (COG1246; EC 2.3.1.1): HUE98_RS04685 (WP_241422705.1, 151 aa)
  L-glutamate + acetyl-CoA = N-acetyl-L-glutamate + CoA + H(+)
- ArgJ, Glutamate N-acetyltransferase (ornithine transacetylase) (COG1364; EC 2.3.1.1;EC 2.3.1.35): HUE98_RS04895 (WP_241422744.1, 400 aa)
  L-glutamate + acetyl-CoA = N-acetyl-L-glutamate + CoA + H(+); N(2)-acetyl-L-ornithine + L-glutamate = N-acetyl-L-glutamate + L-ornithine
- ArgB, N-acetylglutamate kinase (COG0548; EC 2.7.2.8): HUE98_RS04900 (WP_241422745.1, 295 aa)
  N-acetyl-L-glutamate + ATP = N-acetyl-L-glutamyl 5-phosphate + ADP
- ArgC, N-acetyl-gamma-glutamylphosphate reductase (COG0002; EC 1.2.1.38): HUE98_RS04890 (WP_241422743.1, 347 aa)
  N-acetyl-L-glutamate 5-semialdehyde + phosphate + NADP(+) = N-acetyl-L-glutamyl 5-phosphate + NADPH + H(+)
- ArgD, Acetylornithine aminotransferase (COG0160; EC 2.6.1.11): HUE98_RS12205 (WP_241420915.1, 428 aa)
  N(2)-acetyl-L-ornithine + 2-oxoglutarate = N-acetyl-L-glutamate 5-semialdehyde + L-glutamate
- ArgD, Acetylornithine aminotransferase (COG4992; EC 2.6.1.11;EC 2.6.1.17): HUE98_RS04905 (WP_241422746.1, 401 aa), HUE98_RS07250 (WP_241423180.1, 469 aa)
  N(2)-acetyl-L-ornithine + 2-oxoglutarate = N-acetyl-L-glutamate 5-semialdehyde + L-glutamate; N-succinyl-(2S,6S)-2,6-diaminopimelate + 2-oxoglutarate = (S)-2-succinylamino-6-oxoheptanedioate + L-glutamate
- CarA, Carbamoylphosphate synthase small subunit (COG0505; EC 6.3.5.5): HUE98_RS07220 (WP_241423175.1, 362 aa), HUE98_RS15430 (WP_241421489.1, 352 aa)
  hydrogencarbonate + L-glutamine + 2 ATP + H2O = carbamoyl phosphate + L-glutamate + 2 ADP + phosphate + 2 H(+)
- CarB, Carbamoylphosphate synthase large subunit (COG0458; EC 6.3.5.5): HUE98_RS04910 (WP_241422747.1, 1075 aa), HUE98_RS15425 (WP_241421488.1, 1067 aa), HUE98_RS16890 (WP_241421752.1, 321 aa)
  hydrogencarbonate + L-glutamine + 2 ATP + H2O = carbamoyl phosphate + L-glutamate + 2 ADP + phosphate + 2 H(+)
- ArgF, Ornithine carbamoyltransferase (COG0078; EC 2.1.3.3): HUE98_RS04930 (WP_241422751.1, 309 aa)
  carbamoyl phosphate + L-ornithine = L-citrulline + phosphate + H(+)
- ArgG, Argininosuccinate synthase (COG0137; EC 6.3.4.5): HUE98_RS04935 (WP_241422752.1, 411 aa)
  L-citrulline + L-aspartate + ATP = 2-(N(omega)-L-arginino)succinate + AMP + diphosphate + H(+)
- ArgH, Argininosuccinate lyase (COG0165; EC 4.3.2.1): HUE98_RS04940 (WP_277623724.1, 464 aa)
  2-(N(omega)-L-arginino)succinate = fumarate + L-arginine
Not found in this genome: ArgE (COG0624)
